Aromatic Acid Breakdown in Saccharothrix syringae NRRL B 16468
Subsystem of EMBL GEMs Saccharothrix syringae NRRL B 16468, a genome-scale metabolic model of Saccharothrix syringae NRRL B 16468. It holds 3 reactions and 5 genes.
The model file names no subsystems; reactions are grouped by the subsystem or pathway that their identifiers have in BiGG, VMH, KEGG or MetaCyc, so a group may be only a fragment of its pathway.

reaction | equation | compartment | EC | gene rule | PMID
HPA permease | H+ [periplasm] + 3 Hydroxyphenylacetic acid [periplasm] => H+ [cytosol] + 3 Hydroxyphenylacetic acid [cytosol] | several | - | WP_051765156.1 or WP_084715998.1 | -
HPA monooxygenase | H+ + Nicotinamide adenine dinucleotide - reduced + O2 + 3 Hydroxyphenylacetic acid => H2O + Nicotinamide adenine dinucleotide + 3-4-Dihydroxyphenylacetate | cytosol | 1.14.14.9 | WP_033432036.1 and WP_033433536.1 | -
Phenylacetic acid transport via outer membrane porin | Phenylacetic acid [extracellular space] <=> Phenylacetic acid [periplasm] | several | - | WP_033432865.1 | -

Genes: WP_051765156.1, WP_084715998.1, WP_033432036.1, WP_033433536.1, WP_033432865.1